IMP biosynthesis via de novo pathway in Thermococcus chitonophagus

Class: Purine metabolism. Proteins placed by automatic annotation (unreviewed entries).

Sub-pathway: N(1)-(5-phospho-D-ribosyl)glycinamide from 5-phospho-alpha-D-ribose 1-diphosphate
Step 1 of 2: amidophosphoribosyltransferase (EC 2.4.2.14). Genes: purF (A3L04_01870, A0A160VRE1)
  5-phospho-beta-D-ribosylamine + L-glutamate + diphosphate = 5-phospho-alpha-D-ribose 1-diphosphate + L-glutamine + H2O [RHEA:14905]
Step 2 of 2: phosphoribosylamine--glycine ligase (EC 6.3.4.13). Genes: purD (A3L04_09580, A0A160VT78)
  5-phospho-beta-D-ribosylamine + glycine + ATP = N(1)-(5-phospho-beta-D-ribosyl)glycinamide + ADP + phosphate + H(+) [RHEA:17453]

Sub-pathway: N(2)-formyl-N(1)-(5-phospho-D-ribosyl)glycinamide from N(1)-(5-phospho-D-ribosyl)glycinamide (formate route)
Step 1 of 1: phosphoribosylglycinamide formyltransferase 2 (EC 6.3.1.21). Genes: purT (A3L04_09555, A0A170SL23)
  N(1)-(5-phospho-beta-D-ribosyl)glycinamide + formate + ATP = N(2)-formyl-N(1)-(5-phospho-beta-D-ribosyl)glycinamide + ADP + phosphate + H(+) [RHEA:24829]

Sub-pathway: 5-amino-1-(5-phospho-D-ribosyl)imidazole from N(2)-formyl-N(1)-(5-phospho-D-ribosyl)glycinamide
Step 1 of 2: phosphoribosylformylglycinamidine synthase (EC 6.3.5.3). Genes: purL (A3L04_02125, A0A160VU73), purS (A3L04_02110, A0A161KII1)
  N(2)-formyl-N(1)-(5-phospho-beta-D-ribosyl)glycinamide + L-glutamine + ATP + H2O = 2-formamido-N(1)-(5-O-phospho-beta-D-ribosyl)acetamidine + L-glutamate + ADP + phosphate + H(+) [RHEA:17129]
Step 1 of 2: phosphoribosylformylglycinamidine synthase (EC 6.3.5.3); glutaminase (EC 3.5.1.2). Genes: purQ (A3L04_02115, A0A160VRH9)
  N(2)-formyl-N(1)-(5-phospho-beta-D-ribosyl)glycinamide + L-glutamine + ATP + H2O = 2-formamido-N(1)-(5-O-phospho-beta-D-ribosyl)acetamidine + L-glutamate + ADP + phosphate + H(+) [RHEA:17129]
  L-glutamine + H2O = L-glutamate + NH4(+) [RHEA:15889]
Step 2 of 2: phosphoribosylformylglycinamidine cyclo-ligase (EC 6.3.3.1). Genes: purM (A3L04_09535, A0A160VT70)
  2-formamido-N(1)-(5-O-phospho-beta-D-ribosyl)acetamidine + ATP = 5-amino-1-(5-phospho-beta-D-ribosyl)imidazole + ADP + phosphate + H(+) [RHEA:23032]

Sub-pathway: 5-amino-1-(5-phospho-D-ribosyl)imidazole-4-carboxylate from 5-amino-1-(5-phospho-D-ribosyl)imidazole (N5-CAIR route)
Step 1 of 2: 5-(carboxyamino)imidazole ribonucleotide synthase (EC 6.3.4.18). Genes: purK (A3L04_09565, A0A2Z2N598)
  5-amino-1-(5-phospho-beta-D-ribosyl)imidazole + hydrogencarbonate + ATP = 5-carboxyamino-1-(5-phospho-D-ribosyl)imidazole + ADP + phosphate + 2 H(+) [RHEA:19317]
Step 2 of 2: 5-(carboxyamino)imidazole ribonucleotide mutase (EC 5.4.99.18). Genes: purE (A3L04_09560, A0A160VSE1)
  5-carboxyamino-1-(5-phospho-D-ribosyl)imidazole + H(+) = 5-amino-1-(5-phospho-D-ribosyl)imidazole-4-carboxylate [RHEA:13193]

Sub-pathway: 5-amino-1-(5-phospho-D-ribosyl)imidazole-4-carboxamide from 5-amino-1-(5-phospho-D-ribosyl)imidazole-4-carboxylate
Step 1 of 2: phosphoribosylaminoimidazolesuccinocarboxamide synthase (EC 6.3.2.6). Genes: purC (A3L04_01865, A0A161KIH3)
  5-amino-1-(5-phospho-D-ribosyl)imidazole-4-carboxylate + L-aspartate + ATP = (2S)-2-[5-amino-1-(5-phospho-beta-D-ribosyl)imidazole-4-carboxamido]succinate + ADP + phosphate + 2 H(+) [RHEA:22628]
Step 2 of 2: adenylosuccinate lyase (EC 4.3.2.2). Genes: A3L04_09255 (A0A160VT23)
  N(6)-(1,2-dicarboxyethyl)-AMP = fumarate + AMP [RHEA:16853]
  (2S)-2-[5-amino-1-(5-phospho-beta-D-ribosyl)imidazole-4-carboxamido]succinate = 5-amino-1-(5-phospho-beta-D-ribosyl)imidazole-4-carboxamide + fumarate [RHEA:23920]

Sub-pathway: 5-formamido-1-(5-phospho-D-ribosyl)imidazole-4-carboxamide from 5-amino-1-(5-phospho-D-ribosyl)imidazole-4-carboxamide (formate route)
Step 1 of 1: formate--phosphoribosylaminoimidazolecarboxamide ligase (EC 6.3.4.23). Genes: purP (A3L04_07155, A0A160VTC5)
  5-amino-1-(5-phospho-beta-D-ribosyl)imidazole-4-carboxamide + formate + ATP = 5-formamido-1-(5-phospho-D-ribosyl)imidazole-4-carboxamide + ADP + phosphate [RHEA:24836]
